L-phenylalanine biosynthesis in Pseudoprimorskyibacter insulae

Class: Amino-acid biosynthesis. Proteins placed by automatic annotation (unreviewed entries).

Sub-pathway: phenylpyruvate from prephenate
Step 1 of 1: prephenate dehydratase (EC 4.2.1.51). Genes: pheA (PRI8871_01752, A0A2R8AVC5)
  prephenate + H(+) = 3-phenylpyruvate + CO2 + H2O [RHEA:21648]
